Carbohydrate metabolism > galactose metabolism > D-galactokinase
Capsicum annuum, MapMan bin assignment (PLAZA 5.0)

Identifier: 3.7.1
Parent bin: Carbohydrate metabolism > galactose metabolism

Genes assigned to this bin (3):
- CAN.G281.5
- CAN.G311.69
- CAN.G311.70
